Urea cycle in Coprococcus eutactus ERR1204040
Subsystem of AGORA2 Coprococcus eutactus ERR1204040, a genome-scale metabolic model of Coprococcus eutactus ERR1204040, version 2.01. It holds 6 reactions and 6 genes.

reaction | equation | compartment | EC | gene rule | PMID
N-acetylglutamate synthase | Acetyl-CoA + L-glutamate -> N-acetyl-L-glutamate(2-) + Coenzyme A + proton | cytosol | 2.3.1.1 | ERR1204040.contigs.RAST.CDS.585 or ERR1204040.contigs.RAST.CDS.1349 | -
N-acetyl-g-glutamyl-phosphate reductase | 2-acetamido-5-oxopentanoate + Nicotinamide adenine dinucleotide phosphate + hydrogenphosphate <-> N-acetyl-L-gamma-glutamyl phosphate(3-) + proton + Nicotinamide adenine dinucleotide phosphate - reduced | cytosol | 1.2.1.38 | ERR1204040.contigs.RAST.CDS.1350 | -
Arginase | L-arginine + Water -> Ornithine + Urea | cytosol | 3.5.3.1 | ERR1204040.contigs.RAST.CDS.625 | -
ornithine carbamoyltransferase | Carbamoyl phosphate + Ornithine <-> L-citrulline + proton + hydrogenphosphate | cytosol | 2.1.3.3 | ERR1204040.contigs.RAST.CDS.2080 | -
Ornithine Decarboxylase | proton + Ornithine -> Carbon dioxide + Putrescine | cytosol | 4.1.1.17 | ERR1204040.contigs.RAST.CDS.1998 | -
L-Glutamate 5-Semialdehyde Dehydratase (Spontaneous) | L-Glutamate 5-semialdehyde -> 1-Pyrroline-5-carboxylate + Water + proton | cytosol | - | - | -

Genes: ERR1204040.contigs.RAST.CDS.585, ERR1204040.contigs.RAST.CDS.1349, ERR1204040.contigs.RAST.CDS.1350, ERR1204040.contigs.RAST.CDS.625, ERR1204040.contigs.RAST.CDS.2080, ERR1204040.contigs.RAST.CDS.1998